Pyrimidine synthesis in Citrobacter amalonaticus FDAARGOS 122
Subsystem of AGORA2 Citrobacter amalonaticus FDAARGOS 122, a genome-scale metabolic model of Citrobacter amalonaticus FDAARGOS 122, version 2.01. It holds 23 reactions and 20 genes.

1. Carbamoyl-Phosphate Synthase (Glutamine-Hydrolysing) (CBPS), EC 6.3.5.5
   2 ATP + L-glutamine + H2O + Bicarbonate → 2 ADP + Carbamoyl phosphate + L-glutamate + 2 H+ + phosphate  (cytosol)
   Genes: Citrobacter_amalonaticus_FDAARGOS_122__.RAST.CDS.2528 and Citrobacter_amalonaticus_FDAARGOS_122__.RAST.CDS.2527

2. aspartate carbamoyltransferase (ASPCT), EC 2.1.3.2
   L-aspartate + Carbamoyl phosphate → N-Carbamoyl-L-aspartate + H+ + phosphate  (cytosol)
   Genes: Citrobacter_amalonaticus_FDAARGOS_122__.RAST.CDS.1113 or Citrobacter_amalonaticus_FDAARGOS_122__.RAST.CDS.1114

3. Dihydroorotase (DHORTS), EC 3.5.2.3
   (S)-dihydroorotate + H2O ⇌ N-Carbamoyl-L-aspartate + H+  (cytosol)
   Genes: Citrobacter_amalonaticus_FDAARGOS_122__.RAST.CDS.3584

4. CTP Synthase (Glutamine) (CTPS2), EC 6.3.4.2
   ATP + L-glutamine + H2O + UTP → ADP + CTP + L-glutamate + 2 H+ + phosphate  (cytosol)
   Genes: Citrobacter_amalonaticus_FDAARGOS_122__.RAST.CDS.763 or Citrobacter_amalonaticus_FDAARGOS_122__.RAST.CDS.3757

5. dihydoorotic acid dehydrogenase (quinone8) (DHORD2), EC 1.3.5.2
   (S)-dihydroorotate + Ubiquinone-8 → Orotate + Ubiquinol-8  (cytosol)
   Genes: Citrobacter_amalonaticus_FDAARGOS_122__.RAST.CDS.3433

6. Orotidine-5-phosphate pyrophosphate phosphoribosyltransferase (OROTPT), EC 2.4.2.10
   Orotate + 5-Phospho-alpha-D-ribose 1-diphosphate → Orotidine 5-phosphate + Diphosphate  (cytosol)
   Genes: Citrobacter_amalonaticus_FDAARGOS_122__.RAST.CDS.1815

7. Orotidine-5-Phosphate Decarboxylase (OMPDC), EC 4.1.1.23
   H+ + Orotidine 5-phosphate → CO2 + UMP  (cytosol)
   Genes: Citrobacter_amalonaticus_FDAARGOS_122__.RAST.CDS.4248

8. dihydroorotic acid (menaquinone-8) (DHORD5), EC 1.3.5.2
   (S)-dihydroorotate + Menaquinone 8 → Menaquinol 8 + Orotate  (cytosol)
   Genes: Citrobacter_amalonaticus_FDAARGOS_122__.RAST.CDS.3433

9. Uridine Kinase (ATP:Uridine) (URIK1), EC 2.7.1.213, 2.7.1.48
   ATP + Uridine → ADP + H+ + UMP  (cytosol)
   Genes: Citrobacter_amalonaticus_FDAARGOS_122__.RAST.CDS.116

10. cytidine kinase (dCTP:Cytidine) (URIK10), EC 2.7.1.48
   Cytidine + dCTP → CMP + dCDP + H+  (cytosol)
   Genes: Citrobacter_amalonaticus_FDAARGOS_122__.RAST.CDS.116

11. cytidine kinase (dUTP:Cytidine) (URIK11), EC 2.7.1.48
   Cytidine + dUTP → CMP + dUDP + H+  (cytosol)
   Genes: Citrobacter_amalonaticus_FDAARGOS_122__.RAST.CDS.116

12. cytidine kinase (dATP:Cytidine) (URIK12), EC 2.7.1.48
   Cytidine + dATP → CMP + dADP + H+  (cytosol)
   Genes: Citrobacter_amalonaticus_FDAARGOS_122__.RAST.CDS.116

13. cytidine kinase (dGTP:Cytidine) (URIK13), EC 2.7.1.48
   Cytidine + dGTP → CMP + dGDP + H+  (cytosol)
   Genes: Citrobacter_amalonaticus_FDAARGOS_122__.RAST.CDS.116

14. cytidine kinase (dTTP:Cytidine) (URIK14), EC 2.7.1.48
   Cytidine + dTTP → CMP + dTDP + H+  (cytosol)
   Genes: Citrobacter_amalonaticus_FDAARGOS_122__.RAST.CDS.116

15. uridine kinase (GTP:Uridine) (URIK2), EC 2.7.1.48
   GTP + Uridine → GDP + H+ + UMP  (cytosol)
   Genes: Citrobacter_amalonaticus_FDAARGOS_122__.RAST.CDS.116

16. uridine kinase (ITP:Uridine) (URIK3), EC 2.7.1.48
   ITP(3-) + Uridine → H+ + IDP(3-) + UMP  (cytosol)
   Genes: Citrobacter_amalonaticus_FDAARGOS_122__.RAST.CDS.116

17. uridine kinase (UTP:Uridine) (URIK4), EC 2.7.1.48
   Uridine + UTP → H+ + UDP + UMP  (cytosol)
   Genes: Citrobacter_amalonaticus_FDAARGOS_122__.RAST.CDS.116

18. uridine kinase (dCTP:Uridine) (URIK5), EC 2.7.1.48
   dCTP + Uridine → dCDP + H+ + UMP  (cytosol)
   Genes: Citrobacter_amalonaticus_FDAARGOS_122__.RAST.CDS.116

19. uridine kinase (dUTP:Uridine) (URIK6), EC 2.7.1.48
   dUTP + Uridine → dUDP + H+ + UMP  (cytosol)
   Genes: Citrobacter_amalonaticus_FDAARGOS_122__.RAST.CDS.116

20. uridine kinase (dATP:Uridine) (URIK7), EC 2.7.1.48
   dATP + Uridine → dADP + H+ + UMP  (cytosol)
   Genes: Citrobacter_amalonaticus_FDAARGOS_122__.RAST.CDS.116

21. uridine kinase (dGTP:Uridine) (URIK8), EC 2.7.1.48
   dGTP + Uridine → dGDP + H+ + UMP  (cytosol)
   Genes: Citrobacter_amalonaticus_FDAARGOS_122__.RAST.CDS.116

22. uridine kinase (dTTP:Uridine) (URIK9), EC 2.7.1.48
   dTTP + Uridine → dTDP + H+ + UMP  (cytosol)
   Genes: Citrobacter_amalonaticus_FDAARGOS_122__.RAST.CDS.116

23. yUMP synthetase (YUMPS), EC 4.2.1.70
   alpha-D-Ribose 5-phosphate + uracil ⇌ H2O + Pseudouridine 5-phosphate  (cytosol)
   Genes: (Citrobacter_amalonaticus_FDAARGOS_122__.RAST.CDS.356 and Citrobacter_amalonaticus_FDAARGOS_122__.RAST.CDS.2268) or (Citrobacter_amalonaticus_FDAARGOS_122__.RAST.CDS.3748 and Citrobacter_amalonaticus_FDAARGOS_122__.RAST.CDS.3610 and Citrobacter_amalonaticus_FDAARGOS_122__.RAST.CDS.210 and (Citrobacter_amalonaticus_FDAARGOS_122__.RAST.CDS.407 or Citrobacter_amalonaticus_FDAARGOS_122__.RAST.CDS.2552) and Citrobacter_amalonaticus_FDAARGOS_122__.RAST.CDS.596 and Citrobacter_amalonaticus_FDAARGOS_122__.RAST.CDS.4263)